# Nicotinate and nicotinamide metabolism - Thermotoga maritima MSB8
KEGG pathway tmw00760
Organism: Thermotoga maritima MSB8 (Prokaryotes > Bacteria > Thermotogota > Thermotoga)
The steps and any description are KEGG's general ones. This genome's genes are matched to them by orthology.
Class: Metabolism > Metabolism of cofactors and vitamins

[NAD biosynthesis, aspartate => quinolinate => NAD (module M00115, complete in this genome)]
(1) L-Aspartate => Iminoaspartate. L-Aspartate + NAD+ <=> Iminoaspartate + NADH + H+ (R07410, EC 1.4.1.21). Catalysed by aspartate dehydrogenase: THMA_1684. Alternatively: L-Aspartate + NADP+ <=> Iminoaspartate + NADPH + H+ (R07407, EC 1.4.1.21). Catalysed by aspartate dehydrogenase: THMA_1684.
(2) Iminoaspartate => Quinolinate. Quinolinate + 2 H2O + Orthophosphate <=> Iminoaspartate + Glycerone phosphate (R04292, EC 2.5.1.72). Catalysed by quinolinate synthase: THMA_1685.
(3) Quinolinate => Nicotinate D-ribonucleotide. Nicotinate D-ribonucleotide + Diphosphate + CO2 <=> Quinolinate + 5-Phospho-alpha-D-ribose 1-diphosphate (R03348, EC 2.4.2.19). Catalysed by nicotinate-nucleotide pyrophosphorylase (carboxylating): THMA_1686.
(4) Nicotinate D-ribonucleotide <=> Deamino-NAD+. ATP + Nicotinate D-ribonucleotide <=> Diphosphate + Deamino-NAD+ (R03005, EC 2.7.7.18). Catalysed by nicotinate-nucleotide adenylyltransferase: nadD (THMA_0093).
(5) Deamino-NAD+ => NAD+. ATP + Deamino-NAD+ + Ammonia <=> AMP + Diphosphate + NAD+ (R00189, EC 6.3.1.5). Catalysed by NAD+ synthase: THMA_0660. Alternatively: ATP + Deamino-NAD+ + L-Glutamine + H2O <=> AMP + Diphosphate + NAD+ + L-Glutamate (R00257, EC 6.3.5.1). Catalysed by NAD+ synthase (glutamine-hydrolysing): THMA_1278.

[Further reactions]
Nicotinate D-ribonucleotide <=> Nicotinate. Nicotinate D-ribonucleotide + Diphosphate + ADP + Orthophosphate <=> Nicotinate + 5-Phospho-alpha-D-ribose 1-diphosphate + ATP + H2O + H+ (R01724, EC 6.3.4.21). Catalysed by nicotinate phosphoribosyltransferase: THMA_0483.
Nicotinate D-ribonucleotide => Nicotinate D-ribonucleoside. Nicotinate D-ribonucleotide + H2O <=> Nicotinate D-ribonucleoside + Orthophosphate (R03346, EC 3.1.3.5). Catalysed by 5'/3'-nucleotidase: THMA_1703; 5'-nucleotidase / UDP-sugar diphosphatase: THMA_1928.
Nicotinate D-ribonucleoside <=> Nicotinate. Nicotinate D-ribonucleoside + Orthophosphate <=> Nicotinate + alpha-D-Ribose 1-phosphate + H+ (R02295, EC 2.4.2.1). Catalysed by purine-nucleoside phosphorylase: THMA_1636, THMA_1779.
Deamino-NAD+ => Nicotinate D-ribonucleotide. Deamino-NAD+ + H2O <=> AMP + Nicotinate D-ribonucleotide (R03004, EC 3.6.1.9). Catalysed by nucleoside triphosphate diphosphatase: THMA_0935.
Nicotinamide => Nicotinate. Nicotinamide + H2O <=> Nicotinate + Ammonia (R01268, EC 3.5.1.19). Catalysed by nicotinamidase/pyrazinamidase: THMA_0484.
NAD+ => Nicotinamide D-ribonucleotide. NAD+ + H2O <=> AMP + Nicotinamide D-ribonucleotide (R00103, EC 3.6.1.9). Catalysed by nucleoside triphosphate diphosphatase: THMA_0935.
Nicotinamide D-ribonucleotide <=> NAD+. ATP + Nicotinamide D-ribonucleotide <=> Diphosphate + NAD+ (R00137, EC 2.7.7.18). Catalysed by nicotinate-nucleotide adenylyltransferase: nadD.
NAD+ => NADP+. ATP + NAD+ <=> ADP + NADP+ (R00104, EC 2.7.1.23). Catalysed by NAD+ kinase: pnk (THMA_1775).
NAD+ => Nicotinamide. NAD+ + Histone N6-acetyl-L-lysine + H2O <=> Nicotinamide + Histone-L-lysine + O-Acetyl-ADP-ribose + H+ (R10633, EC 2.3.1.286). Catalysed by NAD-dependent protein deacetylase/lipoamidase: THMA_0503.
NAD+ => Nicotinamide. NAD+ + Protein N6-acetyl-L-lysine + H2O <=> Nicotinamide + Protein lysine + O-Acetyl-ADP-ribose + H+ (R10634, EC 2.3.1.286). Catalysed by NAD-dependent protein deacetylase/lipoamidase: THMA_0503.
Nicotinamide D-ribonucleotide => Nicotinamide-beta-riboside. Nicotinamide D-ribonucleotide + H2O <=> Nicotinamide-beta-riboside + Orthophosphate (R02323, EC 3.1.3.5). Catalysed by 5'/3'-nucleotidase: THMA_1703; 5'-nucleotidase / UDP-sugar diphosphatase: THMA_1928.
Nicotinamide-beta-riboside <=> Nicotinamide. Nicotinamide-beta-riboside + Orthophosphate <=> Nicotinamide + alpha-D-Ribose 1-phosphate (R02294, EC 2.4.2.1). Catalysed by purine-nucleoside phosphorylase: THMA_1636, THMA_1779.

[Modules complete in this genome]
NAD biosynthesis, aspartate => quinolinate => NAD (M00115)
